Gluconeogenesis in Acinetobacter indicus CIP 110367

Class: Carbohydrate biosynthesis. Proteins placed by automatic annotation (unreviewed entries).

Member: phosphoenolpyruvate carboxykinase (GTP) (EC 4.1.1.32). Genes: pckG (P253_00253, V2UGN8)
  oxaloacetate + GTP = phosphoenolpyruvate + GDP + CO2 [RHEA:10388]
Member: pyruvate, water dikinase (EC 2.7.9.2). Genes: P253_01090 (V2UD47)
  pyruvate + ATP + H2O = phosphoenolpyruvate + AMP + phosphate + 2 H(+) [RHEA:11364]
Member: glucose-6-phosphate isomerase (EC 5.3.1.9). Genes: pgi (P253_02708, V2VHJ5)
  alpha-D-glucose 6-phosphate = beta-D-fructose 6-phosphate [RHEA:11816]
Member: triose-phosphate isomerase (EC 5.3.1.1). Genes: tpiA (P253_02427, V2TZF4)
  D-glyceraldehyde 3-phosphate = dihydroxyacetone phosphate [RHEA:18585]
